Organism: Bacillus gobiensis. Proteins placed by automatic annotation (unreviewed entries).

Sub-pathway: GMP from XMP (L-Gln route)
Step 1 of 1: GMP synthase (glutamine-hydrolyzing) (EC 6.3.5.2). Genes: guaA (AM592_21895, A0A0M4G0Y6)
  XMP + L-glutamine + ATP + H2O = GMP + L-glutamate + AMP + diphosphate + 2 H(+) [RHEA:11680]

Pathway: GMP biosynthesis (purine metabolism) in Bacillus gobiensis.
